# HERC3
Organism: Homo sapiens

Predicted complexes listed under this subunit:
1. DIO3, HERC3 [hu.MAP3]
2. TMEM62, HERC3 [hu.MAP3]
3. BLTP3B, DIO3, HERC3 [hu.MAP3]
4. KLRC3, TMEM62, HERC3 [hu.MAP3]
5. HSD17B3, HERC3, TTLL2, CYP8B1 [hu.MAP3]